Organism: Belliella baltica DSM 15883. Proteins placed by automatic annotation (unreviewed entries).

Sub-pathway: menaquinol from 1,4-dihydroxy-2-naphthoate
Step 1 of 2: 1,4-dihydroxy-2-naphthoate polyprenyltransferase (EC 2.5.1.74). Genes: menA (Belba_2230, I3Z6C8)
  an all-trans-polyprenyl diphosphate + 1,4-dihydroxy-2-naphthoate + H(+) = a 2-demethylmenaquinol + CO2 + diphosphate [RHEA:26478]
Step 2 of 2: demethylmenaquinone methyltransferase (EC 2.1.1.163). Genes: menG (Belba_1606, I3Z4P5)
  a 2-demethylmenaquinol + S-adenosyl-L-methionine = a menaquinol + S-adenosyl-L-homocysteine + H(+) [RHEA:42640]

Not placed at a step:
Member: 2-succinyl-5-enolpyruvyl-6-hydroxy-3-cyclohexene-1-carboxylic-acid synthase (EC 2.2.1.9). Genes: menD (Belba_2242, I3Z6E0)
  isochorismate + 2-oxoglutarate + H(+) = 5-enolpyruvoyl-6-hydroxy-2-succinyl-cyclohex-3-ene-1-carboxylate + CO2 [RHEA:25593]
Member: 1,4-dihydroxy-2-naphthoyl-CoA synthase (EC 4.1.3.36). Genes: menB (Belba_2330, I3Z6M3)
  2-succinylbenzoyl-CoA + H(+) = 1,4-dihydroxy-2-naphthoyl-CoA + H2O [RHEA:26562]

Pathway: menaquinone biosynthesis (quinol/quinone metabolism) in Belliella baltica DSM 15883.
